Organism: Arabidopsis thaliana
Source: MapMan bin assignment (PLAZA 5.0)

Large subunit delta (1):
delta-ADR

Large subunit beta (1):
PAT2

Medium subunit mu (1):
ZIP4

Small subunit sigma (1):
- AT3G50860 (Clathrin adaptor complex small chain family protein)

MapMan bin: Vesicle trafficking > post-Golgi trafficking > clathrin coated vesicle (CCV) machinery > AP-3 cargo adaptor complex
Identifier: 22.3.1.4
Parent bin: Vesicle trafficking > post-Golgi trafficking > clathrin coated vesicle (CCV) machinery
Child terms with annotated genes: Vesicle trafficking > post-Golgi trafficking > clathrin coated vesicle (CCV) machinery > AP-3 cargo adaptor complex > large subunit delta (AP3D) (1); Vesicle trafficking > post-Golgi trafficking > clathrin coated vesicle (CCV) machinery > AP-3 cargo adaptor complex > large subunit beta (AP3B) (1); Vesicle trafficking > post-Golgi trafficking > clathrin coated vesicle (CCV) machinery > AP-3 cargo adaptor complex > medium subunit mu (AP3M) (1); Vesicle trafficking > post-Golgi trafficking > clathrin coated vesicle (CCV) machinery > AP-3 cargo adaptor complex > small subunit sigma (AP3S) (1)
